DTTP biosynthesis in Georhizobium profundi

Class: Pyrimidine metabolism. Proteins placed by automatic annotation (unreviewed entries).

Member: thymidylate synthase (EC 2.1.1.45). Genes: thyA (D5400_08570, A0A3S9B333)
  dUMP + (6R)-5,10-methylene-5,6,7,8-tetrahydrofolate = 7,8-dihydrofolate + dTMP [RHEA:12104]
